# CACFD1
Organism: Homo sapiens
Evidence: text mining, prediction, high-throughput screens or automatic expansion of pathway diagrams; not curated as such by hand
Identifier: Q9UGQ2
Protein name: Calcium channel flower homolog

Text-mined or predicted regulation:
Transcription factors without a cited paper, each regulates transcription of CACFD1: CTCF, EGR1, FOXA1, HNF4A, STAT1, TFAP2C [PAZAR, DoRothEA confidence D]; SNAPC4 [ReMap, DoRothEA confidence D]

Intercellular roles and location: intracellular, plasma membrane, transmembrane